Pathway: Amino sugar and nucleotide sugar metabolism - Paracoccus kondratievae
KEGG pathway pkd00520
Organism: Paracoccus kondratievae (Prokaryotes > Bacteria > Alphaproteobacteria > Paracoccus)
Projected from a reference pathway through KEGG orthologs, so not all of it need apply to this organism.
Class: Metabolism > Glycan biosynthesis and metabolism

UDP-MurNAc biosynthesis, Fru-6P => UDP-MurNAc (module M00995, complete in this genome):
(1) D-Fructose 6-phosphate => D-Glucosamine 6-phosphate. L-Glutamine + D-Fructose 6-phosphate <=> L-Glutamate + D-Glucosamine 6-phosphate (R00768, EC 2.6.1.16). Catalysed by glutamine---fructose-6-phosphate transaminase (isomerizing): F8A10_01670, glmS (F8A10_02480).
(2) D-Glucosamine 6-phosphate <=> alpha-D-Glucosamine 1-phosphate. alpha-D-Glucosamine 1-phosphate <=> D-Glucosamine 6-phosphate (R02060, EC 5.4.2.10). Catalysed by phosphoglucosamine mutase: F8A10_02075.
(3) alpha-D-Glucosamine 1-phosphate => N-Acetyl-alpha-D-glucosamine 1-phosphate. Acetyl-CoA + alpha-D-Glucosamine 1-phosphate <=> CoA + N-Acetyl-alpha-D-glucosamine 1-phosphate (R05332, EC 2.3.1.157). Catalysed by bifunctional UDP-N-acetylglucosamine pyrophosphorylase / glucosamine-1-phosphate N-acetyltransferase: glmU (F8A10_02475).
(4) N-Acetyl-alpha-D-glucosamine 1-phosphate => UDP-N-acetyl-alpha-D-glucosamine. UTP + N-Acetyl-alpha-D-glucosamine 1-phosphate <=> Diphosphate + UDP-N-acetyl-alpha-D-glucosamine (R00416, EC 2.7.7.23). Catalysed by bifunctional UDP-N-acetylglucosamine pyrophosphorylase / glucosamine-1-phosphate N-acetyltransferase: glmU.
(5) UDP-N-acetyl-alpha-D-glucosamine => UDP-N-acetyl-3-(1-carboxyvinyl)-D-glucosamine. Phosphoenolpyruvate + UDP-N-acetyl-alpha-D-glucosamine <=> UDP-N-acetyl-3-(1-carboxyvinyl)-D-glucosamine + Orthophosphate (R00660, EC 2.5.1.7). Catalysed by UDP-N-acetylglucosamine 1-carboxyvinyltransferase: murA (F8A10_07565).
(6) UDP-N-acetyl-3-(1-carboxyvinyl)-D-glucosamine => UDP-N-acetylmuramate. UDP-N-acetylmuramate + NAD+ <=> UDP-N-acetyl-3-(1-carboxyvinyl)-D-glucosamine + NADH + H+ (R03191, EC 1.3.1.98). Catalysed by UDP-N-acetylmuramate dehydrogenase: murB (F8A10_14165). Alternatively: UDP-N-acetylmuramate + NADP+ <=> UDP-N-acetyl-3-(1-carboxyvinyl)-D-glucosamine + NADPH + H+ (R03192, EC 1.3.1.98). Catalysed by UDP-N-acetylmuramate dehydrogenase: murB.

UDP-Glc biosynthesis, Glc => UDP-Glc (module M00549, complete in this genome):
(1) alpha-D-Glucose => alpha-D-Glucose 6-phosphate. ATP + alpha-D-Glucose <=> ADP + alpha-D-Glucose 6-phosphate (R01786, EC 2.7.1.2). Catalysed by glucokinase: F8A10_10665.
(2) alpha-D-Glucose 6-phosphate <=> D-Glucose 1-phosphate. D-Glucose 1-phosphate <=> alpha-D-Glucose 6-phosphate (R00959, EC 5.4.2.2). Catalysed by phosphoglucomutase: F8A10_13210.
(3) D-Glucose 1-phosphate <=> UDP-glucose. UTP + D-Glucose 1-phosphate <=> Diphosphate + UDP-glucose (R00289, EC 2.7.7.9). Catalysed by UTP--glucose-1-phosphate uridylyltransferase: F8A10_10375.

GDP-Man biosynthesis, Fru-6P => GDP-Man (module M01000, complete in this genome):
(1) D-Fructose 6-phosphate <=> D-Mannose 6-phosphate. D-Mannose 6-phosphate <=> D-Fructose 6-phosphate (R00772, EC 5.3.1.8). Catalysed by mannose-1-phosphate guanylyltransferase / mannose-6-phosphate isomerase: F8A10_05445.
(2) D-Mannose 6-phosphate <=> D-Mannose 1-phosphate (R01818, EC 5.4.2.8). Catalysed by phosphomannomutase: F8A10_20225.
(3) D-Mannose 1-phosphate <=> GDP-mannose. GTP + D-Mannose 1-phosphate <=> Diphosphate + GDP-mannose (R00885, EC 2.7.7.13). Catalysed by mannose-1-phosphate guanylyltransferase / mannose-6-phosphate isomerase: F8A10_05445.

UDP-Galf biosynthesis, UDP-Glc => UDP-Galf (module M01004, complete in this genome):
(1) UDP-glucose <=> UDP-alpha-D-galactose (R00291, EC 5.1.3.2). Catalysed by UDP-glucose 4-epimerase: F8A10_00030, galE (F8A10_10380).
(2) UDP-alpha-D-galactose <=> UDP-alpha-D-galactofuranose (R00505, EC 5.4.99.9). Catalysed by UDP-galactopyranose mutase: glf (F8A10_06350).

UDP-MurNAc biosynthesis, anhMurNAc => UDP-MurNAc (module M00996, partly present):
(1) 1,6-Anhydro-N-acetyl-beta-muramate => N-Acetylmuramic acid 6-phosphate. ATP + 1,6-Anhydro-N-acetyl-beta-muramate + H2O <=> ADP + N-Acetylmuramic acid 6-phosphate (R12755, EC 2.7.1.170). Catalysed by anhydro-N-acetylmuramic acid kinase: F8A10_07300.
(2) N-Acetylmuramic acid 6-phosphate => N-Acetylmuramate. Reaction R11785. No gene is listed for this step.
(3) N-Acetylmuramate => N-Acetylmuramic acid alpha-1-phosphate. N-Acetylmuramate + ATP <=> N-Acetylmuramic acid alpha-1-phosphate + ADP (R11024, EC 2.7.1.221). Catalysed by N-acetylmuramate 1-kinase: tsaE (F8A10_11210).
(4) N-Acetylmuramic acid alpha-1-phosphate => UDP-N-acetylmuramate. N-Acetylmuramic acid alpha-1-phosphate + UTP <=> UDP-N-acetylmuramate + Diphosphate (R11025, EC 2.7.7.99). Catalysed by N-acetyl-alpha-D-muramate 1-phosphate uridylyltransferase: F8A10_11205.

Further reactions:
UDP-glucose => UDP-glucuronate. UDP-glucose + H2O + 2 NAD+ <=> UDP-glucuronate + 2 NADH + 2 H+ (R00286, EC 1.1.1.22). Catalysed by UDPglucose 6-dehydrogenase: F8A10_00390.
N-Acetyl-D-glucosamine 6-phosphate => D-Glucosamine 6-phosphate. N-Acetyl-D-glucosamine 6-phosphate + H2O <=> D-Glucosamine 6-phosphate + Acetate (R02059, EC 3.5.1.25). Catalysed by N-acetylglucosamine-6-phosphate deacetylase: nagA (F8A10_01665).
N-Acetyl-D-glucosamine => N-Acetyl-alpha-D-glucosamine 1-phosphate. N-Acetyl-D-glucosamine + ATP <=> N-Acetyl-alpha-D-glucosamine 1-phosphate + ADP (R08968, EC 2.7.1.162, 2.7.1.-). Catalysed by N-acetylmuramate 1-kinase: tsaE.
D-Glucosamine => D-Glucosamine 6-phosphate. ATP + D-Glucosamine <=> ADP + D-Glucosamine 6-phosphate (R01961, EC 2.7.1.8). Catalysed by glucosamine kinase: F8A10_01680.
Chitobiose => N-Acetyl-D-glucosamine. Chitobiose + H2O <=> 2 N-Acetyl-D-glucosamine (R00022, EC 3.2.1.52). Catalysed by beta-N-acetylhexosaminidase: nagZ (F8A10_06830).
N-Acetylmuramic acid 6-phosphate <=> N-Acetyl-D-glucosamine 6-phosphate. (R)-Lactate + N-Acetyl-D-glucosamine 6-phosphate <=> N-Acetylmuramic acid 6-phosphate + H2O (R08555, EC 4.2.1.126). Catalysed by N-acetylmuramic acid 6-phosphate etherase: F8A10_01685.
alpha-D-Glucose 6-phosphate <=> beta-D-Fructose 6-phosphate (R02740, EC 5.3.1.9). Catalysed by glucose-6-phosphate isomerase: F8A10_07510; glucose-6-phosphate isomerase, archaeal: F8A10_13940.
alpha-D-Glucose 6-phosphate <=> D-Fructose 6-phosphate (R13199, EC 5.3.1.9). Catalysed by glucose-6-phosphate isomerase: F8A10_07510; glucose-6-phosphate isomerase, archaeal: F8A10_13940.
D-Glucose 1-phosphate => dTDP-glucose. dTTP + D-Glucose 1-phosphate <=> Diphosphate + dTDP-glucose (R02328, EC 2.7.7.24). Catalysed by glucose-1-phosphate thymidylyltransferase: rfbA (F8A10_08530).
UDP-glucose => UDP-6-sulfoquinovose. UDP-glucose + Sulfite <=> UDP-6-sulfoquinovose + H2O (R05775, EC 3.13.1.1). Catalysed by UDP-sulfoquinovose synthase: F8A10_00040.
UDP-L-arabinose <=> UDP-L-arabinofuranose (R09009, EC 5.4.99.9). Catalysed by UDP-galactopyranose mutase: glf.
D-Mannose => D-Mannose 6-phosphate. Protein N(pi)-phospho-L-histidine + D-Mannose <=> Protein histidine + D-Mannose 6-phosphate (R02630, EC 2.7.1.191). Catalysed by mannose PTS system EIIA component: F8A10_18500.
D-Fructose => D-Fructose 6-phosphate. ATP + D-Fructose <=> ADP + D-Fructose 6-phosphate (R00760, EC 2.7.1.4). Catalysed by fructokinase: F8A10_18190.

Modules complete in this genome:
UDP-Glc biosynthesis, Glc => UDP-Glc (M00549)
UDP-GlcNAc biosynthesis, prokaryotes, Fru-6P => UDP-GlcNAc (M00909)
UDP-MurNAc biosynthesis, Fru-6P => UDP-MurNAc (M00995)
UDP-Galf biosynthesis, UDP-Glc => UDP-Galf (M01004)
GDP-Man biosynthesis, Fru-6P => GDP-Man (M01000)
